L-valine biosynthesis in Corallococcus coralloides DSM 2259

Class: Amino-acid biosynthesis. Proteins placed by automatic annotation (unreviewed entries).

Sub-pathway: L-valine from pyruvate
Step 4 of 4: branched-chain-amino-acid transaminase (EC 2.6.1.42). Genes: ilvE (COCOR_05070, H8MR89)
  L-isoleucine + 2-oxoglutarate = (S)-3-methyl-2-oxopentanoate + L-glutamate [RHEA:24801]
  L-valine + 2-oxoglutarate = 3-methyl-2-oxobutanoate + L-glutamate [RHEA:24813]
  L-leucine + 2-oxoglutarate = 4-methyl-2-oxopentanoate + L-glutamate [RHEA:18321]
